Pathway: Homologous recombination - Odoribacter splanchnicus
KEGG pathway osp03440
Organism: Odoribacter splanchnicus (Prokaryotes > Bacteria > Bacteroidota > Odoribacter)
Projected from a reference pathway through KEGG orthologs, so not all of it need apply to this organism.
Class: Genetic Information Processing > Replication and repair

Homologous recombination (HR) is essential for the accurate repair of DNA double-strand breaks (DSBs), potentially lethal lesions. HR takes place in the late S-G2 phase of the cell cycle and involves the generation of a single-stranded region of DNA, followed by strand invasion, formation of a Holliday junction, DNA synthesis using the intact strand as a template, branch migration and resolution. It is investigated that RecA/Rad51 family proteins play a central role. The breast cancer susceptibility protein Brca2 and the RecQ helicase BLM (Bloom syndrome mutated) are tumor suppressors that maintain genome integrity, at least in part, through HR.

Genes
  Odosp_1714: single-stranded-DNA-specific exonuclease RecJ [K07462; EC 3.1.-.-]
  Odosp_0221: single-strand binding protein [K03111]
  Odosp_2291: DNA replication and repair protein recF [K03629]
  Odosp_2521: DNA repair protein RecO [K03584]
  Odosp_1715: Recombination protein recR [K06187]
  Odosp_0554: Protein recA [K03553]
  Odosp_0140: Holliday junction ATP-dependent DNA helicase ruvA [K03550]
  Odosp_2843: Holliday junction ATP-dependent DNA helicase ruvB [K03551; EC 5.6.2.4]
  Odosp_0424: Crossover junction endodeoxyribonuclease ruvC [K01159; EC 3.1.21.10]
  Odosp_1889: putative transcriptional regulator [K03655; EC 5.6.2.4]
  Odosp_1957: ATP-dependent DNA helicase RecG [K03655; EC 5.6.2.4]
  Odosp_2437: putative transcriptional regulator [K03655; EC 5.6.2.4]
  Odosp_2971: DNA polymerase III, alpha subunit [K02337; EC 2.7.7.7]
  Odosp_1044: DNA polymerase III, beta subunit [K02338; EC 2.7.7.7]
  Odosp_1131: DNA polymerase III, subunits gamma and tau [K02343; EC 2.7.7.7]
  Odosp_0655: DNA polymerase III, delta subunit [K02340; EC 2.7.7.7]
  Odosp_2858: putative DNA polymerase III, delta subunit [K02341; EC 2.7.7.7]
  Odosp_0764: Exonuclease RNase T and DNA polymerase III [K02342; EC 2.7.7.7]
  Odosp_1043: Exonuclease RNase T and DNA polymerase III [K02342; EC 2.7.7.7]
  Odosp_1543: Exonuclease RNase T and DNA polymerase III [K02342; EC 2.7.7.7]
  Odosp_2494: Exonuclease RNase T and DNA polymerase III [K02342; EC 2.7.7.7]
  Odosp_0363: primosomal protein N' [K04066; EC 5.6.2.4]
